Vesicle trafficking > Golgi-ER retrograde trafficking > vesicle tethering > COG tethering complex > component COG8
Eucalyptus grandis, MapMan bin assignment (PLAZA 5.0)

Identifier: 22.2.3.1.8
Parent bin: Vesicle trafficking > Golgi-ER retrograde trafficking > vesicle tethering > COG tethering complex

Genes assigned to this bin (1):
- LOC104437863 (conserved oligomeric Golgi complex subunit 8)
